Biotin biosynthesis in Luteibacter rhizovicinus

Class: Cofactor biosynthesis. Proteins placed by automatic annotation (unreviewed entries).

Sub-pathway: 7,8-diaminononanoate from 8-amino-7-oxononanoate (SAM route)
Step 1 of 1: adenosylmethionine--8-amino-7-oxononanoate transaminase (EC 2.6.1.62). Genes: bioA (EC912_104207, A0A4R3YNT2)
  (8S)-8-amino-7-oxononanoate + S-adenosyl-L-methionine = S-adenosyl-4-methylsulfanyl-2-oxobutanoate + (7R,8S)-7,8-diammoniononanoate [RHEA:16861]

Sub-pathway: biotin from 7,8-diaminononanoate
Step 1 of 2: dethiobiotin synthase (EC 6.3.3.3). Genes: bioD (EC912_102472, A0A4R3YUJ0)
  (7R,8S)-7,8-diammoniononanoate + CO2 + ATP = (4R,5S)-dethiobiotin + ADP + phosphate + 3 H(+) [RHEA:15805]
Step 2 of 2: biotin synthase (EC 2.8.1.6). Genes: bioB (EC912_107127, A0A4V2W3L9)
  (4R,5S)-dethiobiotin + (sulfur carrier)-SH + 2 reduced [2Fe-2S]-[ferredoxin] + 2 S-adenosyl-L-methionine = (sulfur carrier)-H + biotin + 2 5'-deoxyadenosine + 2 L-methionine + 2 oxidized [2Fe-2S]-[ferredoxin] [RHEA:22060]

Not placed at a step:
Member: malonyl-[acyl-carrier protein] O-methyltransferase (EC 2.1.1.197). Genes: bioC (EC912_107131, A0A4R3YNH5)
  malonyl-[ACP] + S-adenosyl-L-methionine = malonyl-[ACP] methyl ester + S-adenosyl-L-homocysteine [RHEA:17105]
Member: 8-amino-7-oxononanoate synthase (EC 2.3.1.47). Genes: bioF (EC912_107128, A0A4R3YJM0)
  6-carboxyhexanoyl-[ACP] + L-alanine + H(+) = (8S)-8-amino-7-oxononanoate + holo-[ACP] + CO2 [RHEA:42288]
